Wnt signaling pathway - Indicator indicator (greater honeyguide)
KEGG pathway iin04310
Organism: Indicator indicator (greater honeyguide) (Eukaryotes > Animals > Birds > other Telluraves)
Genes are placed on KEGG's reference pathway by orthology. The organism may not use every step.
Only part of this genome's gene assignments is listed here.
Class: Environmental Information Processing > Signal transduction

[Interactions and regulation (reference wiring, genes placed by orthology)]
RSPO1/RSPO3/RSPO4 is linked to LGR4/LGR5/LGR6 (relation type not given).
RSPO1/RSPO3/RSPO4 inhibits RNF43 and ZNRF3.
ZNRF3 inhibits FZD2 group (FZD2, FZD3, FZD4, FZD5, FZD8, FZD6, FZD7, FZD1, FZD10, FZD9).
FZD2 group acts indirectly on DVL3/DVL1.
DVL3/DVL1 inhibits GSK3B.
GSK3B binds 128970173 [FRAT2].
GSK3B inhibits CTNNB1 by phosphorylation.
128970173 [FRAT2] binds DVL3/DVL1.
CTNNB1 activates TCF7.
TCF7 induces expression of MYC, JUN, CCND1/CCND2/CCND3 and PPARD.
RNF43 inhibits FZD2 group.
NOTUM inhibits WNT2B group (WNT2B, WNT2, WNT4, WNT5B, WNT5A, WNT6, WNT10A, WNT11, WNT16, WNT1, 128972592 [WNT11]).
WNT2B group activates FZD2 group and LRP5/LRP6.
LRP5/LRP6 binds FZD2 group.
SFRP1 group (SFRP1, SFRP2, FRZB, SFRP4) inhibits WNT2B group and FZD2 group.
PRKACB binds PSEN1.
PRKACB inhibits GSK3B.
PRKACB phosphorylates CTNNB1.
PSEN1 activates CTNNB1.
CSNK1A1 binds AXIN1/AXIN2 and CTNNB1.
AXIN1/AXIN2 binds DVL3/DVL1, GSK3B, APC/APC2 and CTNNB1.
APC/APC2 binds CTNNB1 and DVL3/DVL1.
LZTS2 inhibits CTNNB1.
MAP3K7 phosphorylates NLK.
NLK inhibits TCF7 by phosphorylation.
SMAD4/128979913 [SMAD4] activates TCF7.
EP300/CREBBP binds TCF7.
DKK1/DKK2 inhibits LRP5/LRP6.
SOST inhibits LRP5/LRP6.
BAMBI activates LRP5/LRP6 and FZD2 group by binding.
BAMBI activates DVL3/DVL1.
APCDD1/APCDD1L inhibits WNT2B group and LRP5/LRP6.
NKD1 activates DVL3/DVL1.
NKD1 inhibits DVL3/DVL1.
DVL3/DVL1 acts indirectly on RAC2.
DVL3/DVL1 binds VANGL1/VANGL2 and PRICKLE2/PRICKLE1.
PRICKLE2/PRICKLE1 binds VANGL1/VANGL2.
RAC2 activates MAPK8/MAPK9/MAPK10.
APC/APC2 binds SKP1.
SIAH1 binds CACYBP and CTNNB1.
CACYBP binds SKP1.
BTRC/FBXW11 ubiquitinates CTNNB1.
BTRC/FBXW11 binds SKP1.
SKP1 binds CUL1.
CUL1 binds RBX1.
CTNNBIP1 inhibits CTNNB1.
CTBP2/CTBP1/128973206 [CTBP] inhibits TCF7.
CTNND2 inhibits TCF7.
RHOA acts indirectly on MAPK8/MAPK9/MAPK10.
RHOA dissociates from DAAM2/DAAM1.
RHOA activates ROCK2.
DAAM2/DAAM1 binds DVL3/DVL1.
WNT11/128972592 [WNT11] activates FZD2 group.
FZD2 group binds GPC4, ROR1/ROR2 and RYK.
INVS binds DVL3/DVL1.
WNT5B/WNT5A activates FZD2 group.
FZD2 group acts indirectly on PLCB1/PLCB4/PLCB2.
PLCB1/PLCB4/PLCB2 is linked to CAMK2G/CAMK2A/CAMK2D, PPP3CB/PPP3CA/PPP3R1 and PRKCA/PRKCB via Calcium cation.
PPP3CB/PPP3CA/PPP3R1 dephosphorylates NFATC1/NFATC3.

[Genes]
WNT2B (128978193): wingless-type MMTV integration site family, member 2 [K00182]
WNT2 (128980832): wingless-type MMTV integration site family, member 2 [K00182]
WNT4 (128977527): wingless-type MMTV integration site family, member 4 [K00408]
WNT5B (128971118): wingless-type MMTV integration site family, member 5 [K00444]
WNT5A (128971599): wingless-type MMTV integration site family, member 5 [K00444]
WNT6 (128967140): wingless-type MMTV integration site family, member 6 [K00445]
WNT10A (128967000): wingless-type MMTV integration site family, member 10 [K01357]
WNT11 (128971639): wingless-type MMTV integration site family, member 11 [K01384]
128972592: wingless-type MMTV integration site family, member 11 [K01384]
WNT16 (128981053): wingless-type MMTV integration site family, member 16 [K01558]
APC (128979625): adenomatosis polyposis coli protein [K02085]
APC2 (128980208): adenomatosis polyposis coli protein [K02085]
CTNNB1 (128970032): catenin beta 1 [K02105]
AXIN1 (128974437): axin 1 [K02157]
DKK1 (128968321): dickkopf 1/2/4 [K02165]
DKK2 (128968626): dickkopf 1/2/4 [K02165]
SFRP1 (128978626): secreted frizzled-related protein 1 [K02166]
SFRP2 (128968643): secreted frizzled-related protein 2 [K02176]
SFRP4 (128969952): secreted frizzled-related protein 4 [K02185]
FZD2 (128978459): frizzled 2 [K02235]
FZD3 (128968812): frizzled 3 [K02329]
DVL3 (128970627): segment polarity protein dishevelled [K02353]
DVL1 (128977382): segment polarity protein dishevelled [K02353]
FZD4 (128980868): frizzled 4 [K02354]
FZD5 (128967293): frizzled 5/8 [K02375]
FZD8 (128973821): frizzled 5/8 [K02375]
FZD6 (128970231): frizzled 6 [K02376]
FZD7 (128966880): frizzled 1/7 [K02432]
FZD1 (128969806): frizzled 1/7 [K02432]
TCF7 (128973197): transcription factor 7 [K02620]
PRKCA (128976680): classical protein kinase C alpha type [K02677; EC 2.7.11.13]
FZD10 (128975632): frizzled 9/10 [K02842]
FZD9 (128976783): frizzled 9/10 [K02842]
LRP5 (128973849): low density lipoprotein receptor-related protein 5/6 [K03068]
LRP6 (128981242): low density lipoprotein receptor-related protein 5/6 [K03068]
GSK3B (128981580): glycogen synthase kinase 3 beta [K03083; EC 2.7.11.26]
SKP1 (128972801): S-phase kinase-associated protein 1 [K03094]
128970173: frequently rearranged in advanced T-cell lymphomas 2 [K03096]
WNT1 (128979001): wingless-type MMTV integration site family, member 1 [K03209]
NKD1 (128973508): naked cuticle [K03213]
CUL1 (128969788): cullin 1 [K03347]
BTRC (128967852): F-box and WD-40 domain protein 1/11 [K03362]
FBXW11 (128972800): F-box and WD-40 domain protein 1/11 [K03362]
RBX1 (128971253): E3 ubiquitin-protein ligase RBX1 [K03868; EC 2.3.2.32]
LGR5 (128981289): leucine-rich repeat-containing G protein-coupled receptor 5 [K04308]
LGR4 (128973863): leucine-rich repeat-containing G protein-coupled receptor 4 [K04309]
PRKACB (128969318): protein kinase A [K04345; EC 2.7.11.11]
PPP3CB (128968336): serine/threonine-protein phosphatase 2B catalytic subunit [K04348; EC 3.1.3.16]
PPP3CA (128968736): serine/threonine-protein phosphatase 2B catalytic subunit [K04348; EC 3.1.3.16]
MYC (128970380): Myc proto-oncogene protein [K04377]
AXIN2 (128976558): axin 2 [K04385]
MAP3K7 (128980677): mitogen-activated protein kinase kinase kinase 7 [K04427; EC 2.7.11.25]
MAPK8 (128968118): mitogen-activated protein kinase 8/9/10 (c-Jun N-terminal kinase) [K04440; EC 2.7.11.24]
MAPK9 (128973042): mitogen-activated protein kinase 8/9/10 (c-Jun N-terminal kinase) [K04440; EC 2.7.11.24]
MAPK10 (128975485): mitogen-activated protein kinase 8/9/10 (c-Jun N-terminal kinase) [K04440; EC 2.7.11.24]
NFATC1 (128967736): nuclear factor of activated T-cells, cytoplasmic 1 [K04446]
JUN (128979983): transcription factor AP-1 [K04448]
NLK (128976958): nemo like kinase [K04468; EC 2.7.11.24]
CTNNBIP1 (128977449): beta-catenin-interacting protein 1 (inhibitor of beta-catenin and Tcf-4) [K04493]
CTBP2 (128967833): C-terminal binding protein [K04496; EC 1.1.1.428]
128973206: C-terminal binding protein [K04496; EC 1.1.1.428]
CTBP1 (128974887): C-terminal binding protein [K04496; EC 1.1.1.428]
EP300 (128971475): E1A/CREB-binding protein [K04498; EC 2.3.1.48]
CREBBP (128974665): E1A/CREB-binding protein [K04498; EC 2.3.1.48]
SMAD4 (128971725): mothers against decapentaplegic homolog 4 [K04501]
128979913: mothers against decapentaplegic homolog 4 [K04501]
CCND1 (128974000): G1/S-specific cyclin-D1 [K04503]
PPARD (128978006): peroxisome proliferator-activated receptor delta [K04504]
PSEN1 (128981412): presenilin 1 [K04505; EC 3.4.23.-]
SIAH1 (128973349): E3 ubiquitin-protein ligase SIAH1 [K04506; EC 2.3.2.27]
CACYBP (128969277): calcyclin binding protein [K04507]
VANGL1 (128969893): vang-like [K04510]
VANGL2 (128980116): vang-like [K04510]
PRICKLE2 (128971767): prickle [K04511]
PRICKLE1 (128981250): prickle [K04511]
DAAM2 (128977282): dishevelled associated activator of morphogenesis [K04512]
DAAM1 (128981839): dishevelled associated activator of morphogenesis [K04512]
RHOA (128971817): Ras homolog gene family, member A [K04513]
CAMK2G (128968272): calcium/calmodulin-dependent protein kinase (CaM kinase) II [K04515; EC 2.7.11.17]
CAMK2A (128973188): calcium/calmodulin-dependent protein kinase (CaM kinase) II [K04515; EC 2.7.11.17]
CAMK2D (128975516): calcium/calmodulin-dependent protein kinase (CaM kinase) II [K04515; EC 2.7.11.17]
CELSR1 (128980883): cadherin EGF LAG seven-pass G-type receptor 1 [K04600]
CELSR3 (128971808): cadherin EGF LAG seven-pass G-type receptor 3 [K04602]
ROR1 (128969336): receptor tyrosine kinase-like orphan receptor 1 [K05122; EC 2.7.10.1]
ROR2 (128979382): receptor tyrosine kinase-like orphan receptor 2 [K05123; EC 2.7.10.1]
RYK (128970610): RYK receptor-like tyrosine kinase [K05128; EC 2.7.10.1]
PLCB1 (128969111): phosphatidylinositol phospholipase C, beta [K05858; EC 3.1.4.11]
PLCB4 (128969134): phosphatidylinositol phospholipase C, beta [K05858; EC 3.1.4.11]
PLCB2 (128974071): phosphatidylinositol phospholipase C, beta [K05858; EC 3.1.4.11]
PPP3R1 (128968913): serine/threonine-protein phosphatase 2B regulatory subunit [K06268]
RAC2 (128971327): Ras-related C3 botulinum toxin substrate 2 [K07860]
GPC4 (128972570): glypican 4 [K08110]
LGR6 (128978146): leucine-rich repeat-containing G protein-coupled receptor 6 [K08399]
CSNK1A1 (128973114): casein kinase 1, alpha [K08957; EC 2.7.11.1]
CCND2 (128980979): G1/S-specific cyclin-D2 [K10151]
CCND3 (128979500): G1/S-specific cyclin-D3 [K10152]
BAMBI (128973764): BMP and activin membrane-bound inhibitor [K10162]
RNF43 (128976970): E3 ubiquitin-protein ligase RNF43 [K15694; EC 2.3.2.27]
ZNRF3 (128975756): E3 ubiquitin-protein ligase ZNRF3 [K16273; EC 2.3.2.27]
SOST (128978863): sclerostin [K16834]
NFATC3 (128973553): nuclear factor of activated T-cells, cytoplasmic 3 [K17333]
ROCK2 (128969016): Rho-associated protein kinase 2 [K17388; EC 2.7.11.39]
RSPO1 (128977741): R-spondin 1 [K19471]
INVS (128967627): inversin [K19626]
PRKCB (128974659): classical protein kinase C beta type [K19662; EC 2.7.11.13]
NOTUM (128976638): O-palmitoleoyl-L-serine hydrolase [K19882; EC 3.1.1.98]
ANKRD6 (128978484): ankyrin repeat domain-containing protein 6 [K21435]
CCN4 (128970196): CCN family member 4 [K22471]
RSPO3 (128976033): R-spondin 3 [K23098]
RSPO4 (128975029): R-spondin 4 [K23099]
CBY1 (128971445): protein chibby 1 [K23402]
CTNND2 (128967711): catenin delta-2 [K23491]
SMAD3 (128972392): mothers against decapentaplegic homolog 3 [K23605]
FRZB (128967263): secreted frizzled-related protein 3 [K25481]
CCDC88C (128981311): protein Daple [K25811]
APCDD1 (128967464): protein APCDD1 [K25812]
APCDD1L (128974957): protein APCDD1 [K25812]
LZTS2 (128967981): leucine zipper putative tumor suppressor 2 [K26471]
